# Adora2a
Organism: Rattus norvegicus (translated from human by orthology)
Evidence: text mining, prediction, high-throughput screens or automatic expansion of pathway diagrams; not curated as such by hand
Identifier: P30543
Protein name: Adenosine receptor A2a

Text-mined or predicted regulation:
1. Cxxc1 induces transcription of Adora2a [ExTRI; PMID 20002525]
2. Transcription factors without a cited paper, each regulates transcription of Adora2a: A0A8I5ZMQ8 [PAZAR, DoRothEA confidence D]; A0A8I5ZY95, A6IHA5, Bcl6, Lyl1, Maf, Mbd2, Tcf3, Terf1, Terf2, Twist1 [ReMap, DoRothEA confidence D]; Ets1 [PAZAR, ReMap, DoRothEA confidence B]; Tcf12 [ENCODE-proximal]; Tfap2c [HOCOMOCO, PAZAR, DoRothEA confidence C]